# Phosphotransferase system (PTS) - Psychrobacillus glaciei
KEGG pathway psyo02060
Organism: Psychrobacillus glaciei (Prokaryotes > Bacteria > Bacilli > Psychrobacillus)
Derived from the reference map by orthology, which does not show that the pathway is active here.
Class: Environmental Information Processing > Membrane transport

The phosphoenolpyruvate (PEP)-dependent phosphotransferase system (PTS) is a major mechanism used by bacteria for uptake of carbohydrates, particularly hexoses, hexitols, and disaccharides, where the source of energy is from PEP. The PTS consists of two general components, enzyme I (EI) and histidine phosphocarrier protein (HPr), and of membrane-bound sugar specific permeases (enzymes II). Each enzyme II (EII) complex consists of one or two hydrophobic integral membrane domains (domains C and D) and two hydrophilic domains (domains A and B). EII complexes may exist as distinct proteins or as a single multidomain protein. The PTS catalyzes the uptake of carbohydrates and their conversion into their respective phosphoesters during transport. There are four successive phosphoryl transfers in the PTS. Initial autophosphorylation of EI, using PEP as a substrate, is followed by transfer of the phosphoryl group from EI to HPr. EIIA catalyzes the self-phosphoryl transfer from HPr after which the phosphoryl group is transferred to histidine or cysteine residues of EIIB. The sugar is transported through the membrane-bound EIIC and is phosphorylated by the appropriate sugar-specific EIIB.

[Interactions and regulation (reference wiring, genes placed by orthology)]
* ptsP activates PB01_02210 [ptsH]/PB01_04125 [ptsH] by phosphorylation.
* PB01_02210 [ptsH]/PB01_04125 [ptsH] activates PB01_16940 [crr], PB01_16935 [nagE], the complex of PB01_04140 [celB] + PB01_04130 [celA] + PB01_04135 [celC] and PB01_02200 [cmtB]/PB01_02190 [mtlA] by phosphorylation.
* PB01_16940 [crr] is linked to D-Glucose 6-phosphate (relation type not given).
* PB01_16935 [nagE] is linked to N-Acetyl-D-glucosamine 6-phosphate (relation type not given).
* PB01_16940 [crr] is linked to Maltose 6'-phosphate/D-Glucose 6-phosphate (relation type not given).
* PB01_16940 [crr] is linked to Arbutin 6-phosphate/Salicin 6-phosphate/6-Phospho-beta-D-glucosyl-(1,4)-D-glucose (relation type not given).
* PB01_16940 [crr] is linked to N-Acetylmuramic acid 6-phosphate (relation type not given).
* PB01_16940 [crr] is linked to alpha,alpha'-Trehalose 6-phosphate (relation type not given).
* PB01_02200 [cmtB]/PB01_02190 [mtlA] is linked to D-Mannitol 1-phosphate (relation type not given).
* The complex of PB01_04140 [celB] + PB01_04130 [celA] + PB01_04135 [celC] is linked to N,N'-Diacetylchitobiose 6'-phosphate/6-Phospho-beta-D-glucosyl-(1,4)-D-glucose (relation type not given).
* D-Glucose is linked to PB01_16940 [crr] (relation type not given).
* N-Acetyl-D-glucosamine is linked to PB01_16935 [nagE] (relation type not given).
* Maltose/D-Glucose is linked to PB01_16940 [crr] (relation type not given).
* Arbutin/Salicin/Cellobiose is linked to PB01_16940 [crr] (relation type not given).
* alpha,alpha-Trehalose is linked to PB01_16940 [crr] (relation type not given).
* N-Acetylmuramate is linked to PB01_16940 [crr] (relation type not given).
* Mannitol is linked to PB01_02200 [cmtB]/PB01_02190 [mtlA] (relation type not given).
* Cellobiose/Chitobiose is linked to the complex of PB01_04140 [celB] + PB01_04130 [celA] + PB01_04135 [celC] (relation type not given).

[Genes]
* ptsP (PB01_02215): phosphoenolpyruvate--protein phosphotransferase [K08483; EC 2.7.3.9]
* PB01_02210: phosphocarrier protein HPr [K02784]
* PB01_04125: phosphocarrier protein HPr [K02784]
* PB01_16940: PTS glucose transporter subunit IIA [K02777; EC 2.7.1.-]
* PB01_16935: PTS glucose transporter subunit IIBC [K02804; EC 2.7.1.193]
* PB01_02200: PTS mannitol transporter subunit IIA [K02798; EC 2.7.1.197]
* PB01_02190: PTS mannitol transporter subunit IICBA [K02800; EC 2.7.1.197]
* PB01_04135: PTS lactose/cellobiose transporter subunit IIA [K02759; EC 2.7.1.196, 2.7.1.205]
* PB01_04130: PTS sugar transporter subunit IIB [K02760; EC 2.7.1.196, 2.7.1.205]
* PB01_04140: PTS sugar transporter subunit IIC [K02761]
